CRISPR-Cas system in Salinirubellus salinus ZS-35-S2

Genome GCF_025231485.1 (Euryarchaeota); 2 of 46 orthologous groups present.

- Cas4, CRISPR/Cas system-associated exonuclease Cas4, RecB family (COG1468): N0B31_RS18845 (WP_260593156.1, 216 aa)
- Csa3, CRISPR-associated protein Csa3, CARF domain (COG3415): N0B31_RS14815 (WP_260592401.1, 178 aa)
Not found in this genome: Cas3 (COG1203), Csm5 (COG1332), Cmr4 (COG1336), Csm3 (COG1337), Cas2 (COG1343), Cas10 (COG1353), Cmr1 (COG1367), Csm2 (COG1421), Csx1 (COG1517), Cas1 (COG1518), Csm4 (COG1567), Cas6 (COG1583), Cmr6 (COG1604), Cas5 (COG1688), Cmr3 (COG1769), Cas7 (COG1857), Cas3 (COG2254), Cmr5 (COG3337), Cas9 (COG3513), Cas7 (COG3649), Csm6 (COG4006), Cas4 (COG4343), Cas6a (COG5551), Cas10d (COG5930), Cas12a (COG5931), Cas3f (COG5932), Cas5f (COG5933), Cas6e (COG5934), Cas6f (COG5935), Cas7f (COG5936), Cas8a4 (COG5937), Cas8b1 (COG5938), Cas8b2 (COG5939), Cas8b3 (COG5940), Cas8c (COG5941), Cas8e (COG5942), Cas8f (COG5943), Cas8g1 (COG5944), Csb1gr7 (COG5945), Csb5gr5 (COG5946), Csc1gr5 (COG5947), Csc2gr7 (COG5948), Cse2gr11 (COG5949), Csx10gr5 (COG5950)
